# Nitrogen metabolism - Paraburkholderia caffeinilytica
KEGG pathway pcaf00910
Organism: Paraburkholderia caffeinilytica (Prokaryotes > Bacteria > Betaproteobacteria > Paraburkholderia)
The steps and any description are KEGG's general ones. This genome's genes are matched to them by orthology.
Class: Metabolism > Energy metabolism

## Reactions
* Nitrite => Ammonia. Ammonia + 3 NAD+ + 2 H2O <=> Nitrite + 3 NADH + 3 H+ (R00787, EC 1.7.1.15, 1.7.1.4). Catalysed by nitrite reductase (NADH) large subunit: DSC91_007461; nitrite reductase (NADH) small subunit: DSC91_001642; nitrite reductase [NAD(P)H] large subunit: DSC91_001641.
* Nitrite => Ammonia. Ammonia + 3 NADP+ + 2 H2O <=> Nitrite + 3 NADPH + 3 H+ (R00789, EC 1.7.1.4). Catalysed by nitrite reductase [NAD(P)H] large subunit: DSC91_001641.
* Ammonia => L-Glutamine. ATP + L-Glutamate + Ammonia <=> ADP + Orthophosphate + L-Glutamine (R00253, EC 6.3.1.2). Catalysed by glutamine synthetase: DSC91_001067, DSC91_002159, DSC91_007478.
* L-Glutamate <=> Ammonia. L-Glutamate + NAD+ + H2O <=> 2-Oxoglutarate + Ammonia + NADH + H+ (R00243, EC 1.4.1.2, 1.4.1.3). Catalysed by glutamate dehydrogenase (NAD(P)+): DSC91_004781; glutamate dehydrogenase: DSC91_000830.
* L-Glutamate <=> Ammonia. L-Glutamate + NADP+ + H2O <=> 2-Oxoglutarate + Ammonia + NADPH + H+ (R00248, EC 1.4.1.13, 1.4.1.3). Catalysed by glutamate dehydrogenase (NAD(P)+): DSC91_004781; glutamate synthase (NADPH) large chain: DSC91_005009; glutamate synthase (NADPH) small chain: DSC91_005008.
* L-Glutamine => L-Glutamate. 2 L-Glutamate + NADP+ <=> L-Glutamine + 2-Oxoglutarate + NADPH + H+ (R00114, EC 1.4.1.13). Catalysed by glutamate synthase (NADPH) large chain: DSC91_005009; glutamate synthase (NADPH) small chain: DSC91_005008.
* CO2 => HCO3-. HCO3- + H+ <=> CO2 + H2O (R10092, EC 4.2.1.1). Catalysed by carbonic anhydrase: DSC91_005626, DSC91_006401.
* 2-Nitropropane => Nitrite. Ethylnitronate + Oxygen + Reduced FMN <=> Acetaldehyde + Nitrite + FMN + H2O (R00025, EC 1.13.12.16). Catalysed by nitronate monooxygenase: DSC91_002096, DSC91_005552, DSC91_005604.
* Nitrile => Ammonia. Nitrile + 2 H2O <=> Carboxylate + Ammonia (R00540, EC 3.5.5.1). Catalysed by nitrilase: DSC91_004089.

## Other genes on the map
* DSC91_001644: MFS transporter [K02575]
* DSC91_007463: MFS transporter [K02575]
